Streptococcus pasteurianus WUSP074
==================================

Carbohydrate-active enzymes of this genome, by CAZy family (locus or protein name [GenBank protein]).
Taxonomy ID: 197614
Lineage: cellular organisms; Bacteria; Bacillati; Bacillota; Bacilli; Lactobacillales; Streptococcaceae; Streptococcus
Glycoside Hydrolases (GH) in 52 proteins; GlycosylTransferases (GT) in 18 proteins; Carbohydrate Esterases (CE) in 2 proteins; Carbohydrate-Binding Modules (CBM) in 5 proteins

GH1 (13): M0P28_05025 [WCQ73360.1]; M0P28_05355 (LacG) [WCQ73420.1]; M0P28_08930 [WCQ71938.1]; M0P28_07565 (fragment) [WCQ71691.1]; M0P28_01095 [WCQ72657.1]; M0P28_08760 [WCQ71907.1]; M0P28_06230 [WCQ71451.1]; M0P28_02095 [WCQ72837.1]; M0P28_05235 [WCQ73397.1]; M0P28_01260 (LacG) [WCQ72690.1]; M0P28_01180 [WCQ72674.1]; M0P28_06305 [WCQ71466.1]; M0P28_06250 [WCQ71455.1]
GH2 (2): M0P28_05795 (UidA) [WCQ73494.1]; M0P28_10050 [WCQ72138.1]
GH3 (2): M0P28_05745 [WCQ73485.1]; M0P28_05740 [WCQ73484.1]
GH13 (7): M0P28_04175 [WCQ73210.1]; M0P28_08945 [WCQ71941.1]; M0P28_08840 (fragment) [WCQ71921.1]; M0P28_11655 (TreC) [WCQ72423.1]; M0P28_05330 [WCQ73415.1]; M0P28_01305 (GtfA) [WCQ72699.1]; M0P28_01310 [WCQ72700.1]
GH16+GH16 (1): M0P28_07605 [WCQ71698.1]
GH23 (1): M0P28_05315 [WCQ73412.1]
GH25 (2): M0P28_07345 [WCQ71654.1]; M0P28_08410 [WCQ71844.1]
GH29 (1): M0P28_10605 [WCQ72235.1]
GH32 (3): M0P28_10380 [WCQ72192.1]; M0P28_01750 [WCQ72774.1]; M0P28_09775 [WCQ72094.1]
GH35 (1): M0P28_02255 [WCQ72867.1]
GH36 (4): M0P28_01140 [WCQ72666.1]; M0P28_01285 [WCQ72695.1]; M0P28_10600 [WCQ72234.1]; M0P28_08785 [WCQ73596.1]
GH38 (2): M0P28_04825 (MngB) [WCQ73325.1]; M0P28_08965 [WCQ71945.1]
GH53+CBM61 (1): M0P28_01275 [WCQ72693.1]
GH73 (3): M0P28_03645 [WCQ73113.1]; M0P28_07045 [WCQ71598.1]; M0P28_01645 [WCQ72756.1]
GH77 (1): M0P28_07460 (MalQ) [WCQ71676.1]
GH78 (1): M0P28_10570 [WCQ72229.1]
GH79 (1): M0P28_05755 [WCQ73487.1]
GH85+CBM32 (1): M0P28_08940 [WCQ71940.1]
GH136 (1): M0P28_10045 [WCQ72137.1]
GH185 (1): M0P28_10090 [WCQ73605.1]
GHnc (2): M0P28_11945 [WCQ72478.1]; M0P28_09420 [WCQ72030.1]
GT2 (4): M0P28_07355 [WCQ71656.1]; M0P28_07365 [WCQ71658.1]; M0P28_07395 [WCQ71664.1]; M0P28_07380 [WCQ71661.1]
GT4 (6): M0P28_04720 [WCQ73305.1]; M0P28_04745 [WCQ73310.1]; M0P28_03590 (PelF) [WCQ73102.1]; M0P28_08665 [WCQ71890.1]; M0P28_07400 [WCQ71665.1]; M0P28_08660 [WCQ71889.1]
GT8 (1): M0P28_05050 [WCQ73365.1]
GT28 (1): M0P28_02995 [WCQ72989.1]
GT35 (1): M0P28_07455 (GlgP) [WCQ71675.1]
GT51 (3): M0P28_00975 (Pbp2A) [WCQ72636.1]; M0P28_02430 (Pbp1A) [WCQ72902.1]; M0P28_00760 (Pbp1B) [WCQ72595.1]
GT119 (2): M0P28_08390 [WCQ71840.1]; M0P28_08235 [WCQ71810.1]
CE7 (1): M0P28_01160 [WCQ72670.1]
CE9 (1): M0P28_02280 (NagA) [WCQ72872.1]
CBM48+GH13 (1): M0P28_08155 [WCQ71795.1]
CBM50 (1): M0P28_11950 [WCQ72479.1]
CBM107 (1): M0P28_08650 (fragment) [WCQ71887.1]